One subsystem of Hypericibacter-adhaerens (paromita98/RECONSTRUCTION-OF-GENOME-SCALE-METABOLIC-MODEL), a genome-scale metabolic model of Hypericibacter adhaerens: 4 reactions.

reaction | equation | compartment | EC | gene rule | PMID
rxn04646 | H+ + O2 + NADH + Trichlorobenzene A → NAD + 3,4,6-Trichloro-cis-1,2-dihydroxycyclohexa-3,5-diene | cytosol | 1.14.12.26 | - | -
rxn04671 | H+ + O2 + NADH + Chlorobenzene → NAD + 3-Chloro-cis-1,2-dihydroxycyclohexa-3,5-diene | cytosol | 1.14.12.26 | - | -
RXN-9853 | H+ + O2 + NADH + 1,3-Dichlorobenzene → NAD + (1R,2S)-3,5-dichlorocyclohexa-3,5-diene-1,2-diol | cytosol | 1.14.12.26 | - | -
RXN-9878 | H+ + O2 + NADH + o-Dichlorobenzene → NAD + (1R,2S)-3,4-dichlorocyclohexa-3,5-diene-1,2-diol | cytosol | 1.14.12.26 | - | -

Subsystem: 1,3-dichlorobenzene degradation